A KEGG organism pathway
Organism: Vibrio navarrensis (Prokaryotes > Bacteria > other Gammaproteobacteria > Vibrio)
The steps and any description are KEGG's general ones. This genome's genes are matched to them by orthology.
Only part of this genome's gene assignments is listed here.

## Reactions
L-Asparagine => L-Aspartate. L-Asparagine + H2O <=> L-Aspartate + Ammonia (R00485, EC 3.5.1.1). Catalysed by L-asparaginase: ansA (IF132_20070).
Dhurrin => (S)-4-Hydroxymandelonitrile. Dhurrin + H2O <=> (S)-4-Hydroxymandelonitrile + beta-D-Glucose (R10035, EC 3.2.1.21). Catalysed by beta-glucosidase: IF132_04740.
Glycine <=> L-Serine. 5,10-Methylenetetrahydrofolate + Glycine + H2O <=> Tetrahydrofolate + L-Serine (R00945, EC 2.1.2.1). Catalysed by glycine hydroxymethyltransferase: IF132_03595.
Prunasin => Mandelonitrile. Prunasin + H2O <=> Mandelonitrile + D-Glucose (R02558, EC 3.2.1.21). Catalysed by beta-glucosidase: IF132_04740.
Amygdalin => Prunasin. Prunasin + D-Glucose <=> Amygdalin + H2O (R02985, EC 3.2.1.21). Catalysed by beta-glucosidase: IF132_04740.
Lotaustralin => (2R)-2-Hydroxy-2-methylbutanenitrile. Lotaustralin + H2O <=> (2R)-2-Hydroxy-2-methylbutanenitrile + beta-D-Glucose (R10039, EC 3.2.1.21). Catalysed by beta-glucosidase: IF132_04740.
Linamarin => Acetone cyanohydrin. Linamarin + H2O <=> Acetone cyanohydrin + beta-D-Glucose (R10040, EC 3.2.1.21). Catalysed by beta-glucosidase: IF132_04740.

The pathway described above: Cyanoamino acid metabolism - Vibrio navarrensis
KEGG pathway vnv00460
Class: Metabolism > Metabolism of other amino acids
